Monobactam biosynthesis - Pectobacterium versatile
KEGG pathway pvz00261
Organism: Pectobacterium versatile (Prokaryotes > Bacteria > Enterobacteria > Pectobacterium)
Derived from the reference map by orthology, which does not show that the pathway is active here.
Class: Metabolism > Biosynthesis of other secondary metabolites

[Reactions]
  L-Aspartate => 4-Phospho-L-aspartate. ATP + L-Aspartate <=> ADP + 4-Phospho-L-aspartate (R00480, EC 2.7.2.4). Catalysed by aspartate kinase: lysC (OA04_40250); bifunctional aspartokinase / homoserine dehydrogenase 1: thrA (OA04_39370); bifunctional aspartokinase / homoserine dehydrogenase 2: metL (OA04_43380).
  Sulfate => Adenylyl sulfate. ATP + Sulfate <=> Diphosphate + Adenylyl sulfate (R00529, EC 2.7.7.4). Catalysed by sulfate adenylyltransferase subunit 1: cysN (OA04_36290); sulfate adenylyltransferase subunit 2: cysD (OA04_36300).
  Pyruvate + L-Aspartate 4-semialdehyde => (2S,4S)-4-Hydroxy-2,3,4,5-tetrahydrodipicolinate. L-Aspartate 4-semialdehyde + Pyruvate <=> (2S,4S)-4-Hydroxy-2,3,4,5-tetrahydrodipicolinate + H2O (R10147, EC 4.3.3.7). Catalysed by 4-hydroxy-tetrahydrodipicolinate synthase: OA04_10570, dapA (OA04_13210), OA04_38050, OA04_45110.
  (2S,4S)-4-Hydroxy-2,3,4,5-tetrahydrodipicolinate => 2,3,4,5-Tetrahydrodipicolinate. 2,3,4,5-Tetrahydrodipicolinate + NAD+ + H2O <=> (2S,4S)-4-Hydroxy-2,3,4,5-tetrahydrodipicolinate + NADH + H+ (R04198, EC 1.17.1.8). Catalysed by 4-hydroxy-tetrahydrodipicolinate reductase: dapB (OA04_39170).
  (2S,4S)-4-Hydroxy-2,3,4,5-tetrahydrodipicolinate => 2,3,4,5-Tetrahydrodipicolinate. 2,3,4,5-Tetrahydrodipicolinate + NADP+ + H2O <=> (2S,4S)-4-Hydroxy-2,3,4,5-tetrahydrodipicolinate + NADPH + H+ (R04199, EC 1.17.1.8). Catalysed by 4-hydroxy-tetrahydrodipicolinate reductase: dapB.
  Tabtoxinine-beta-lactam => N1-Acetyl-tabtoxinine-beta-lactam. Acetyl-CoA + Tabtoxinine-beta-lactam <=> CoA + N1-Acetyl-tabtoxinine-beta-lactam (R10893, EC 2.3.1.-). Catalysed by acetyltransferase: OA04_02380.

[Other genes on the map]
  asd (OA04_42110): aspartate-semialdehyde dehydrogenase Asd [K00133; EC 1.2.1.11]
